Glyoxylate cycle in Hydrogenophaga borbori

Class: Carbohydrate metabolism. Proteins placed by automatic annotation (unreviewed entries).

Sub-pathway: (S)-malate from isocitrate
Step 2 of 2: malate synthase (EC 2.3.3.9). Genes: glcB (DY262_10735, A0A372EJ56)
  glyoxylate + acetyl-CoA + H2O = (S)-malate + CoA + H(+) [RHEA:18181]
